Organism: Clostridium isatidis. Proteins placed by automatic annotation (unreviewed entries).

Sub-pathway: phenylpyruvate from prephenate
Step 1 of 1: prephenate dehydratase (EC 4.2.1.51); chorismate mutase (EC 5.4.99.5). Genes: BEN51_08435 (A0A343JD99)
  prephenate + H(+) = 3-phenylpyruvate + CO2 + H2O [RHEA:21648]
  chorismate = prephenate [RHEA:13897]

Pathway: L-phenylalanine biosynthesis (amino-acid biosynthesis) in Clostridium isatidis.
